Organism: Aegilops tauschii
Source: MapMan bin assignment (PLAZA 5.0)

Subgroup 1 (1):
AET7Gv20647100

Subgroup 2 (1):
AET6Gv20356000

Subgroup 3 (3):
AET3Gv20878700, AET4Gv20544000, AET5Gv21033000

Subgroup 4 (1):
AET5Gv20187400

Subgroup 5 (10):
AET1Gv20980200, AET2Gv20658700, AET2Gv20670400, AET2Gv21192100, AET5Gv20690800, AET5Gv21215200, AET6Gv20368900, AET6Gv20828400, AET6Gv20961100, AET7Gv21158300

MapMan bin: Protein homeostasis > ubiquitin-proteasome system > ubiquitin-fold protein deconjugation > ubiquitin deconjugation > OTU deubiquitinase activities
Identifier: 19.2.3.1.2
Parent bin: Protein homeostasis > ubiquitin-proteasome system > ubiquitin-fold protein deconjugation > ubiquitin deconjugation
Child terms with annotated genes: Protein homeostasis > ubiquitin-proteasome system > ubiquitin-fold protein deconjugation > ubiquitin deconjugation > OTU deubiquitinase activities > deubiquitinase (OTU1) (1); Protein homeostasis > ubiquitin-proteasome system > ubiquitin-fold protein deconjugation > ubiquitin deconjugation > OTU deubiquitinase activities > deubiquitinase (OTU2) (1); Protein homeostasis > ubiquitin-proteasome system > ubiquitin-fold protein deconjugation > ubiquitin deconjugation > OTU deubiquitinase activities > deubiquitinase (OTU3-4) (3); Protein homeostasis > ubiquitin-proteasome system > ubiquitin-fold protein deconjugation > ubiquitin deconjugation > OTU deubiquitinase activities > deubiquitinase (OTU5) (1); Protein homeostasis > ubiquitin-proteasome system > ubiquitin-fold protein deconjugation > ubiquitin deconjugation > OTU deubiquitinase activities > deubiquitinase (OTU6-12) (10)
